Synthesis of PIPs at the Golgi membrane

Organism: Gallus gallus
Source: Reactome R-GGA-1660514; GO: phosphatidylinositol biosynthetic process (GO:0006661)

Inferred computationally, by protein orthology, from the curated human pathway; names of forms and residue numbers follow that pathway's proteins.

PMID: 14527956, 10805725, 18950639, 17556371, 11279162, 10766823, 10559940

Parent pathway: PI Metabolism

Steps in order:

(1) PI(4,5)P2 is dephosphorylated to PI4P by OCRL/INPP5E at the Golgi membrane
Reaction: PIP2 [Golgi membrane] + H2O [cytosol] -> Pi [cytosol] + PI4P [Golgi membrane]
Catalysed by: OCRL/INPP5E [cytosol], phosphatidylinositol-4,5-bisphosphate 5-phosphatase activity (EC 3.1.3.36)
Where:
  PIP2 = 1-phosphatidyl-1D-myo-inositol 4,5-bisphosphate(5-)
  PI4P = 1-phosphatidyl-1D-myo-inositol 4-phosphate
  OCRL/INPP5E = any of OCRL, INPP5E
PMID: 8634694, 10806194, 19668216, 7761412, 10764818, 19211563
Followed by: step 9, step 7

(2) PI4KB binds to ARF1/3:GTP at the Golgi membrane
Reaction: PI4KB [cytosol] + ARF3:GTP [Golgi membrane] -> ARF1/3:GTP:PI4KB [Golgi membrane]
Catalysed by: ARF3:GTP [Golgi membrane], 1-phosphatidylinositol 4-kinase activator activity
Where:
  ARF3:GTP = complex of ARF3, GTP
  ARF1/3:GTP:PI4KB = complex of ARF3:GTP, PI4KB
PMID: 9148941, 17555535, 10559940
Followed by: step 5

(3) PI(3,5)P2 is dephosphorylated to PI3P by FIG4 at the Golgi membrane
Reaction: H2O [cytosol] + PI(3,5)P2 [Golgi membrane] -> PI3P [Golgi membrane] + Pi [cytosol]
Catalysed by: PIKFYVE:VAC14:FIG4 [Golgi membrane], phosphatidylinositol-3,5-bisphosphate 5-phosphatase activity (active unit: PIKFYVE) (EC 3.1.3)
Where:
  PI(3,5)P2 = 1-phosphatidyl-1D-myo-inositol 3,5-bisphosphate(5-)
  PI3P = 1-phosphatidyl-1D-myo-inositol 3-phosphate(3-)
  PIKFYVE:VAC14:FIG4 = complex of VAC14, PIKFYVE, FIG4
PMID: 18950639, 17556371
Followed by: step 4

(4) PI3P is dephosphorylated to PI by SACM1L at the Golgi membrane
Reaction: PI3P [Golgi membrane] + H2O [cytosol] -> PI [Golgi membrane] + Pi [cytosol]
Catalysed by: SACM1L [Golgi membrane], phosphatidylinositol-3-phosphate phosphatase activity (EC 3.1.3.64)
Where:
  PI = 1-phosphatidyl-1D-myo-inositol(1-)
PMID: 14527956
Followed by: step 6, step 10, step 5

(5) PI is phosphorylated to PI4P by PI4KB at the Golgi membrane
Reaction: ATP [cytosol] + PI [Golgi membrane] -> ADP [cytosol] + PI4P [Golgi membrane]
Catalysed by: ARF1/3:GTP:PI4KB [Golgi membrane], 1-phosphatidylinositol 4-kinase activity (active unit: PI4KB) (EC 2.7.1.67)
PMID: 9405935
Follows, from another pathway: PI is exchanged with PC by PITPNB (in PI and PC transport between ER and Golgi membranes)
Followed by: step 9, step 7

(6) PI is phosphorylated to PI4P by PI4KA/2A/2B at the Golgi membrane
Reaction: ATP [cytosol] + PI [Golgi membrane] -> ADP [cytosol] + PI4P [Golgi membrane]
Catalysed by: PI4KA/2A/2B [cytosol], 1-phosphatidylinositol 4-kinase activity (EC 2.7.1.67)
Where:
  PI4KA/2A/2B = any of PI4KA, PI4K2A, PI4K2B
PMID: 11923287, 12324459, 11279162, 10101268, 10559940
Follows, from another pathway: PI is exchanged with PC by PITPNB (in PI and PC transport between ER and Golgi membranes)
Followed by: step 9, step 7

(7) PI4P is phosphorylated to PI(3,4)P2 by PIK3C2A/G at the Golgi membrane
Reaction: ATP [cytosol] + PI4P [Golgi membrane] -> ADP [cytosol] + PI(3,4)P2 [Golgi membrane]
Catalysed by: PIK3C2A/G [cytosol], 1-phosphatidylinositol-4-phosphate 3-kinase activity (EC 2.7.1.154)
Where:
  PI(3,4)P2 = 1-phosphatidyl-1D-myo-inositol 3,4-bisphosphate
  PIK3C2A/G = any of PIK3C2A:Ca2+/Mg2+, PIK3C2G
  PIK3C2A:Ca2+/Mg2+ = complex of PIK3C2A, Ca2+/Mg2+
  Ca2+/Mg2+ = any of Ca2+, Mg2+
PMID: 10805725, 9878262, 9516481, 10766823
Followed by: step 8

(8) PI(3,4)P2 is dephosphorylated to PI4P by TPTE2 at the Golgi membrane
Reaction: PI(3,4)P2 [Golgi membrane] + H2O [cytosol] -> Pi [cytosol] + PI4P [Golgi membrane]
Catalysed by: TPTE [Golgi membrane], phosphatidylinositol-3,4-bisphosphate 3-phosphatase activity
PMID: 11716755, 14659893
Followed by: step 9, step 7

(9) PI4P is dephosphorylated to PI by SACM1L at the Golgi membrane
Reaction: PI4P [Golgi membrane] -> PI [Golgi membrane] + Pi [cytosol]
Catalysed by: SACM1L [Golgi membrane], phosphatidylinositol phosphate 4-phosphatase activity
PMID: 14527956
Followed by: step 6, step 10, step 5

(10) PI is phosphorylated to PI3P by PIK3C2A/3 at the Golgi membrane
Reaction: ATP [cytosol] + PI [Golgi membrane] -> ADP [cytosol] + PI3P [Golgi membrane]
Catalysed by: PIK3C2A/3 [cytosol], 1-phosphatidylinositol-3-kinase activity (EC 2.7.1.137)
Where:
  PIK3C2A/3 = any of PIK3C3:Mn2+:PIK3R4:Mn2+, PIK3C2A:Ca2+/Mg2+
  PIK3C3:Mn2+:PIK3R4:Mn2+ = complex of PIK3C3:Mn2+, PIK3R4:Mn2+
  PIK3C3:Mn2+ = complex of PIK3C3, Mn2+
  PIK3R4:Mn2+ = complex of PIK3R4, Mn2+
PMID: 10805725, 7628435, 8999962, 10766823
Follows, from another pathway: PI is exchanged with PC by PITPNB (in PI and PC transport between ER and Golgi membranes)
Followed by: step 4

Genes (16): ARF3, FIG4, INPP5E, OCRL, PI4K2A, PI4K2B, PI4KA, PI4KB, PIK3C2A, PIK3C2G, PIK3C3, PIK3R4, PIKFYVE, SACM1L, TPTE, VAC14